Carbon fixation in photosynthetic organisms in Pyrobaculum calidifontis (strain JCM 11548 / VA1)
Subsystem of Path2Models BMID000000140479, a genome-scale metabolic model of Pyrobaculum calidifontis (strain JCM 11548 / VA1). It holds 19 reactions and 26 genes.
The model assigns no subsystems; reactions are grouped by the KEGG pathway of their KEGG reaction, so a group may be only a fragment of its pathway. Arrows are two-way because the pipeline did not curate directions.

- D-fructofuranose 1,6-bisphosphate(4-) <-> D-glyceraldehyde 3-phosphate + glycerone phosphate in the intracellular. D-fructose-1,6-bisphosphate D-glyceraldehyde-3-phosphate-lyase (glycerone-phosphate-forming) (EC 4.1.2.13), encoded by fbp [Pcal_0111]. KEGG R01068, R01070.
- glycerone phosphate <-> D-glyceraldehyde 3-phosphate in the intracellular. D-glyceraldehyde-3-phosphate aldose-ketose-isomerase (EC 5.3.1.1), encoded by tpiA [Pcal_0817] or MetaCyc_GIX2_836_MONOMER. KEGG R01015.
- H(+) + NADH(2-) + 3-phosphonato-D-glyceroyl phosphate(4-) <-> D-glyceraldehyde 3-phosphate + NAD(+) + phosphate in the intracellular. D-glyceraldehyde-3-phosphate:NAD+ oxidoreductase (phosphorylating) (EC 1.2.1.12, 1.2.1.13, 1.2.1.59), encoded by PCAL_RS03380 [Pcal_0632] or MetaCyc_GIX2_650_MONOMER. KEGG R01061.
- H(+) + 3-phosphonato-D-glyceroyl phosphate(4-) + NADPH <-> NADP(+) + D-glyceraldehyde 3-phosphate + phosphate in the intracellular. D-glyceraldehyde-3-phosphate:NADP+ oxidoreductase (phosphorylating) (EC 1.2.1.13, 1.2.1.59), encoded by PCAL_RS03380 [Pcal_0632]. KEGG R01063.
- sedoheptulose 7-phosphate(2-) + D-glyceraldehyde 3-phosphate <-> D-xylulose 5-phosphate(2-) + D-ribose 5-phosphate in the intracellular. Sedoheptulose-7-phosphate:D-glyceraldehyde-3-phosphate glycolaldehyde transferase (EC 2.2.1.1), encoded by PCAL_RS04750 [Pcal_0893] or PCAL_RS04755 [Pcal_0894] or MetaCyc_GIX2_913_MONOMER or MetaCyc_GIX2_914_MONOMER. KEGG R01641.
- D-ribulose 5-phosphate(2-) <-> D-ribose 5-phosphate in the intracellular. D-ribose-5-phosphate aldose-ketose-isomerase (EC 5.3.1.20, 5.3.1.6), encoded by rpiA [Pcal_0662] or MetaCyc_GIX2_681_MONOMER. KEGG R01056.
- D-xylulose 5-phosphate(2-) + D-erythrose 4-phosphate(2-) <-> D-glyceraldehyde 3-phosphate + beta-D-fructofuranose 6-phosphate(2-) in the intracellular. D-Fructose 6-phosphate:D-glyceraldehyde-3-phosphate glycolaldehyde transferase (EC 2.2.1.1), encoded by PCAL_RS04750 [Pcal_0893] or PCAL_RS04755 [Pcal_0894] or MetaCyc_GIX2_913_MONOMER or MetaCyc_GIX2_914_MONOMER. KEGG R01067, R01830.
- H2O + D-fructofuranose 1,6-bisphosphate(4-) <-> beta-D-fructofuranose 6-phosphate(2-) + phosphate in the intracellular. D-Fructose-1,6-bisphosphate 1-phosphohydrolase (EC 3.1.3.11), encoded by fbp [Pcal_0111] or MetaCyc_GIX2_113_MONOMER or MetaCyc_GIX2_1003_MONOMER. KEGG R00762, R04780.
- H(+) + oxaloacetate + NADPH <-> NADP(+) + (S)-malate in the intracellular. (S)-malate:NADP+ oxidoreductase (EC 1.1.1.299, 1.1.1.82), encoded by mdh [Pcal_1699]. KEGG R00343.
- H(+) + NADH(2-) + oxaloacetate <-> NAD(+) + (S)-malate in the intracellular. (S)-malate:NAD+ oxidoreductase (EC 1.1.1.299, 1.1.1.37, 1.1.1.38), encoded by mdh [Pcal_1699] or MetaCyc_GIX2_1735_MONOMER. KEGG R00342.
- NAD(+) + (S)-malate <-> NADH(2-) + CO(2) + pyruvate in the intracellular. (S)-malate:NAD+ oxidoreductase (decarboxylating) (EC 1.1.1.38, 1.1.1.39, 1.1.1.40, 4.1.1.3), encoded by PCAL_RS03040 [Pcal_0564] or MetaCyc_GIX2_581_MONOMER. KEGG R00214.
- H(+) + oxaloacetate + phosphate <-> CO(2) + H2O + phosphoenolpyruvate in the intracellular. phosphate:oxaloacetate carboxy-lyase (adding phosphate;phosphoenolpyruvate-forming) (EC 4.1.1.31), encoded by ppcA [Pcal_1392]. KEGG R00345.
- CO(2) + ADP + phosphoenolpyruvate <-> ATP + oxaloacetate in the intracellular. ATP:oxaloacetate carboxy-lyase (transphosphorylating;phosphoenolpyruvate-forming) (EC 4.1.1.49), encoded by ppcA [Pcal_1392]. KEGG R00341.
- oxaloacetate + L-glutamate <-> 2-oxoglutarate + L-aspartate(1-) in the intracellular. L-Aspartate:2-oxoglutarate aminotransferase (EC 2.6.1.1), encoded by PCAL_RS04855 [Pcal_0914] or PCAL_RS05115 [Pcal_0962] or MetaCyc_GIX2_934_MONOMER. KEGG R00355.
- pyruvate + L-glutamate <-> 2-oxoglutarate + L-alanine zwitterion in the intracellular. L-Alanine:2-oxoglutarate aminotransferase (EC 2.6.1.2), encoded by PCAL_RS08535 [Pcal_1612] or PCAL_RS04855 [Pcal_0914] or PCAL_RS05115 [Pcal_0962]. KEGG R00258.
- CO(2) + pyruvate + NADPH <-> NADP(+) + (S)-malate in the intracellular. (S)-Malate:NADP+ oxidoreductase(oxaloacetate-decarboxylating) (EC 1.1.1.38, 1.1.1.39, 1.1.1.40, 4.1.1.3), encoded by MetaCyc_GIX2_581_MONOMER. KEGG R00216.
- pyruvate + ATP + phosphate <-> H(+) + diphosphate(3-) + AMP + phosphoenolpyruvate in the intracellular. ATP:pyruvate,phosphate phosphotransferase (EC 2.7.9.1), encoded by ppdK [Pcal_0162] or MetaCyc_GIX2_164_MONOMER. KEGG R00206.
- D-erythrose 4-phosphate(2-) + glycerone phosphate <-> sedoheptulose 1,7-bisphosphate(4-) in the intracellular. Sedoheptulose 1,7-bisphosphate D-glyceraldehyde-3-phosphate-lyase (EC 4.1.2.-, 4.1.2.13), encoded by fbp [Pcal_0111]. KEGG R01829.
- 3-phosphonato-D-glyceroyl phosphate(4-) + ADP <-> 3-phospho-D-glycerate + ATP in the intracellular. ATP:3-phospho-D-glycerate 1-phosphotransferase (EC 2.7.2.3), encoded by PCAL_RS03385 [Pcal_0633] or MetaCyc_GIX2_651_MONOMER. KEGG R01512.